Isoleucine, leucine, valine biosynthesis in Gloeobacter violaceus PCC 7421

Genome GCF_000011385.1 (Cyanobacteriota); 10 of 11 orthologous groups present.

- IlvA, Threonine deaminase (COG1171; EC 4.3.1.19): GLL_RS19935 (WP_011143857.1, 331 aa)
- IlvB, Acetolactate synthase large subunit (COG0028; EC 2.2.1.6): GLL_RS14455 (WP_011142798.1, 545 aa)
- IlvH, Acetolactate synthase small subunit (COG0440; EC 2.2.1.6): GLL_RS05885 (WP_011141136.1, 175 aa)
- IlvC, Ketol-acid reductoisomerase (COG0059; EC 1.1.1.86): GLL_RS13710 (WP_269446153.1, 361 aa)
- IlvD, Dihydroxyacid dehydratase (COG0129; EC 4.2.1.9): GLL_RS16330 (WP_011143160.1, 560 aa)
- LeuA, Isopropylmalate synthase (COG0119; EC 2.3.3.13): GLL_RS02200 (WP_011140424.1, 523 aa), GLL_RS11845 (WP_011142287.1, 538 aa)
- LeuC, 3-isopropylmalate dehydratase large subunit (COG0065; EC 4.2.1.33): GLL_RS17620 (WP_011143406.1, 473 aa)
- LeuD, 3-isopropylmalate dehydratase small subunit (COG0066; EC 4.2.1.33): GLL_RS17625 (WP_011143407.1, 206 aa)
- IlvE, Branched-chain amino acid aminotransferase (COG0115; EC 2.6.1.42): GLL_RS06360 (WP_011141225.1, 319 aa), GLL_RS13330 (WP_011142576.1, 291 aa)
- AspB, Alanine aminotransferase (COG0436; EC 2.6.1.2): GLL_RS13420 (WP_011142594.1, 395 aa), GLL_RS16075 (WP_011143109.1, 392 aa), GLL_RS17890 (WP_197530038.1, 389 aa), GLL_RS21160 (WP_011144094.1, 392 aa)
Not found in this genome: TyrB (COG1448)
